Protoporphyrin-IX biosynthesis in Salinicoccus sediminis

Class: Porphyrin-containing compound metabolism. Proteins placed by automatic annotation (unreviewed entries).

Sub-pathway: 5-aminolevulinate from L-glutamyl-tRNA(Glu)
Step 1 of 2: glutamyl-tRNA reductase (EC 1.2.1.70). Genes: hemA (WN59_02320, A0A0M2SPP9)
  (S)-4-amino-5-oxopentanoate + tRNA(Glu) + NADP(+) = L-glutamyl-tRNA(Glu) + NADPH + H(+) [RHEA:12344]
Step 2 of 2: glutamate-1-semialdehyde 2,1-aminomutase (EC 5.4.3.8). Genes: hemL (WN59_07995, A0A0M2SNG6), hemL (WN59_02295, A0A0M2SRR3)
  (S)-4-amino-5-oxopentanoate = 5-aminolevulinate [RHEA:14265]

Sub-pathway: coproporphyrinogen-III from 5-aminolevulinate
Step 1 of 4: porphobilinogen synthase (EC 4.2.1.24). Genes: WN59_02300 (A0A0M2SN97)
  2 5-aminolevulinate = porphobilinogen + 2 H2O + H(+) [RHEA:24064]
Step 4 of 4: uroporphyrinogen decarboxylase (EC 4.1.1.37). Genes: hemE (WN59_03395, A0A0M2SSC5)
  uroporphyrinogen III + 4 H(+) = coproporphyrinogen III + 4 CO2 [RHEA:19865]
